# Amino sugar and nucleotide sugar metabolism - Sorangium sp. So ce836
KEGG pathway sorg00520
Organism: Sorangium sp. So ce836 (Prokaryotes > Bacteria > Myxococcota > Sorangium)
Projected from a reference pathway through KEGG orthologs, so not all of it need apply to this organism.
Only part of this genome's gene assignments is listed here.
Class: Metabolism > Glycan biosynthesis and metabolism

UDP-MurNAc biosynthesis, Fru-6P => UDP-MurNAc (module M00995, complete in this genome):
(1) D-Fructose 6-phosphate => D-Glucosamine 6-phosphate. L-Glutamine + D-Fructose 6-phosphate <=> L-Glutamate + D-Glucosamine 6-phosphate (R00768, EC 2.6.1.16). Catalysed by glutamine---fructose-6-phosphate transaminase (isomerizing): glmS_1 (NQZ70_03385), glmS_2 (NQZ70_05135), glmS_3 (NQZ70_08777).
(2) D-Glucosamine 6-phosphate <=> alpha-D-Glucosamine 1-phosphate. Reaction R02060.
(3) alpha-D-Glucosamine 1-phosphate => N-Acetyl-alpha-D-glucosamine 1-phosphate. Acetyl-CoA + alpha-D-Glucosamine 1-phosphate <=> CoA + N-Acetyl-alpha-D-glucosamine 1-phosphate (R05332, EC 2.3.1.157). Catalysed by bifunctional UDP-N-acetylglucosamine pyrophosphorylase / glucosamine-1-phosphate N-acetyltransferase: glmU_3 (NQZ70_06792).
(4) N-Acetyl-alpha-D-glucosamine 1-phosphate => UDP-N-acetyl-alpha-D-glucosamine. UTP + N-Acetyl-alpha-D-glucosamine 1-phosphate <=> Diphosphate + UDP-N-acetyl-alpha-D-glucosamine (R00416, EC 2.7.7.23). Catalysed by bifunctional UDP-N-acetylglucosamine pyrophosphorylase / glucosamine-1-phosphate N-acetyltransferase: glmU_3.
(5) UDP-N-acetyl-alpha-D-glucosamine => UDP-N-acetyl-3-(1-carboxyvinyl)-D-glucosamine. Phosphoenolpyruvate + UDP-N-acetyl-alpha-D-glucosamine <=> UDP-N-acetyl-3-(1-carboxyvinyl)-D-glucosamine + Orthophosphate (R00660, EC 2.5.1.7). Catalysed by UDP-N-acetylglucosamine 1-carboxyvinyltransferase: murA (NQZ70_10487).
(6) UDP-N-acetyl-3-(1-carboxyvinyl)-D-glucosamine => UDP-N-acetylmuramate. Reaction R03191 or R03192.

GDP-Man biosynthesis, Man => GDP-Man (module M01015, complete in this genome):
(1) D-Mannose => D-Mannose 6-phosphate. Reaction R01326.
(2) D-Mannose 6-phosphate <=> D-Mannose 1-phosphate (R01818, EC 5.4.2.8). Catalysed by phosphomannomutase: pgcA (NQZ70_06125); phosphomannomutase / phosphoglucomutase: algC (NQZ70_09488).
(3) D-Mannose 1-phosphate <=> GDP-mannose. GTP + D-Mannose 1-phosphate <=> Diphosphate + GDP-mannose (R00885, EC 2.7.7.13). Catalysed by mannose-1-phosphate guanylyltransferase: cugP_1 (NQZ70_04658); mannose-1-phosphate guanylyltransferase: algA (NQZ70_10444).

UDP-Glc biosynthesis, Glc => UDP-Glc (module M00549, partly present):
(1) alpha-D-Glucose => alpha-D-Glucose 6-phosphate. ATP + alpha-D-Glucose <=> ADP + alpha-D-Glucose 6-phosphate (R01786, EC 2.7.1.2). Catalysed by glucokinase: glk (NQZ70_05555). Alternatively: Polyphosphate + alpha-D-Glucose <=> Polyphosphate + alpha-D-Glucose 6-phosphate (R02189, EC 2.7.1.63). Catalysed by polyphosphate glucokinase: ppgK (NQZ70_00963).
(2) alpha-D-Glucose 6-phosphate <=> D-Glucose 1-phosphate. D-Glucose 1-phosphate <=> alpha-D-Glucose 6-phosphate (R00959, EC 5.4.2.2). Catalysed by phosphoglucomutase: pgm (NQZ70_06955); phosphomannomutase / phosphoglucomutase: algC.
(3) D-Glucose 1-phosphate <=> UDP-glucose. Reaction R00289.

UDP-Xyl/L-Ara biosynthesis, UDP-Glc => UDP-Xyl => UDP-L-Ala (module M00997, partly present):
(1) UDP-glucose => UDP-glucuronate. UDP-glucose + H2O + 2 NAD+ <=> UDP-glucuronate + 2 NADH + 2 H+ (R00286, EC 1.1.1.22). Catalysed by UDPglucose 6-dehydrogenase: rkpK (NQZ70_03577).
(2) UDP-glucuronate => UDP-D-xylose. UDP-glucuronate <=> UDP-D-xylose + CO2 (R01384, EC 4.1.1.35). Catalysed by UDP-glucuronate decarboxylase: chmD (NQZ70_08087), galE1 (NQZ70_08137), NQZ70_10363.
(3) UDP-D-xylose <=> UDP-L-arabinose. Reaction R01473.

Further reactions:
  N-Acetylmuramate => N-Acetylmuramic acid alpha-1-phosphate. N-Acetylmuramate + ATP <=> N-Acetylmuramic acid alpha-1-phosphate + ADP (R11024, EC 2.7.1.221). Catalysed by N-acetylmuramate 1-kinase: amgK (NQZ70_10049).
  alpha-D-Galactose => alpha-D-Galactose 1-phosphate. ATP + alpha-D-Galactose <=> ADP + alpha-D-Galactose 1-phosphate (R01092, EC 2.7.1.6). Catalysed by galactokinase: galK_2 (NQZ70_06395), galK_3 (NQZ70_10019).
  UDP-N-acetyl-alpha-D-glucosamine <=> UDP-N-acetyl-D-galactosamine (R00418, EC 5.1.3.7). Catalysed by UDP-N-acetylglucosamine/UDP-N-acetyl-alpha-D-glucosaminouronate 4-epimerase: wbgU_1 (NQZ70_04710).
  UDP-N-acetyl-alpha-D-glucosamine <=> UDP-N-acetyl-D-mannosamine (R00420, EC 5.1.3.14). Catalysed by UDP-N-acetylglucosamine 2-epimerase (non-hydrolysing): wbpI (NQZ70_03107).
  N-Acetyl-D-glucosamine 6-phosphate => D-Glucosamine 6-phosphate. N-Acetyl-D-glucosamine 6-phosphate + H2O <=> D-Glucosamine 6-phosphate + Acetate (R02059, EC 3.5.1.25). Catalysed by N-acetylglucosamine-6-phosphate deacetylase: agaA (NQZ70_03384).
  N-Acetyl-D-glucosamine => N-Acetyl-D-glucosamine 6-phosphate. Protein N(pi)-phospho-L-histidine + N-Acetyl-D-glucosamine <=> Protein histidine + N-Acetyl-D-glucosamine 6-phosphate (R05199, EC 2.7.1.193). Catalysed by N-acetylglucosamine PTS system EIICBA or EIICB component: nagE (NQZ70_03383).
  N-Acetyl-D-glucosamine => N-Acetyl-alpha-D-glucosamine 1-phosphate. N-Acetyl-D-glucosamine + ATP <=> N-Acetyl-alpha-D-glucosamine 1-phosphate + ADP (R08968, EC 2.7.1.162, 2.7.1.-). Catalysed by N-acetylmuramate 1-kinase: amgK.
  Chitobiose => N-Acetyl-D-glucosamine. Chitobiose + H2O <=> 2 N-Acetyl-D-glucosamine (R00022, EC 3.2.1.52). Catalysed by beta-N-acetylhexosaminidase: nagZ_1 (NQZ70_05492); hexosaminidase: chb (NQZ70_03386).
  D-Glucose 1-phosphate <=> ADP-glucose. ATP + D-Glucose 1-phosphate <=> Diphosphate + ADP-glucose (R00948, EC 2.7.7.27). Catalysed by glucose-1-phosphate adenylyltransferase: glgC_1 (NQZ70_06874), glgC_2 (NQZ70_08453).
  D-Glucose 1-phosphate => dTDP-glucose. dTTP + D-Glucose 1-phosphate <=> Diphosphate + dTDP-glucose (R02328, EC 2.7.7.24). Catalysed by glucose-1-phosphate thymidylyltransferase: rfbA (NQZ70_05966).
  D-Fructose => D-Fructose 6-phosphate. ATP + D-Fructose <=> ADP + D-Fructose 6-phosphate (R00760, EC 2.7.1.4). Catalysed by fructokinase: kdgK_2 (NQZ70_08294).

Modules complete in this genome:
  UDP-GlcNAc biosynthesis, prokaryotes, Fru-6P => UDP-GlcNAc (M00909)
  UDP-MurNAc biosynthesis, Fru-6P => UDP-MurNAc (M00995)
  GDP-Man biosynthesis, Man => GDP-Man (M01015)
  GDP-Man biosynthesis, Fru-6P => GDP-Man (M01000)
